A KEGG organism pathway
Organism: Sphingomonas melonis (Prokaryotes > Bacteria > Alphaproteobacteria > Sphingomonas)
Derived from the reference map by orthology, which does not show that the pathway is active here.

Reactions:
- Delta7-Avenasterol => 5-Dehydroavenasterol. Delta7-Avenasterol + 2 Ferrocytochrome b5 + Oxygen + 2 H+ <=> 5-Dehydroavenasterol + 2 Ferricytochrome b5 + 2 H2O (R07486, EC 1.14.19.20). Catalysed by Delta7-sterol 5-desaturase: BJP26_02355.
- Episterol => 5-Dehydroepisterol. Episterol + 2 Ferrocytochrome b5 + Oxygen + 2 H+ <=> 5-Dehydroepisterol + 2 Ferricytochrome b5 + 2 H2O (R07491, EC 1.14.19.20). Catalysed by Delta7-sterol 5-desaturase: BJP26_02355.
- Lathosterol => 7-Dehydrocholesterol. Lathosterol + 2 Ferrocytochrome b5 + Oxygen + 2 H+ <=> 7-Dehydrocholesterol + 2 Ferricytochrome b5 + 2 H2O (R07215, EC 1.14.19.20). Catalysed by Delta7-sterol 5-desaturase: BJP26_02355.
- Episterol => 5,7,24(28)-Ergostatrienol. Episterol + 2 Ferrocytochrome b5 + Oxygen + 2 H+ <=> 5,7,24(28)-Ergostatrienol + 2 Ferricytochrome b5 + 2 H2O (R07505). Catalysed by Delta7-sterol 5-desaturase: BJP26_02355.

The pathway described above: Steroid biosynthesis - Sphingomonas melonis
KEGG pathway smy00100
Class: Metabolism > Lipid metabolism
